Organism: Phyllostachys edulis
Source: MapMan bin assignment (PLAZA 5.0)

Genes assigned to this bin (5):
PH02Gene18661, PH02Gene42529, PH02Gene06073, PH02Gene25131, PH02Gene48863

MapMan bin: Protein modification > glycosylation > N-linked glycosylation > dolichol-phosphate-glucose synthase (ALG5)
Identifier: 18.1.1.3
Parent bin: Protein modification > glycosylation > N-linked glycosylation
